MapMan bin: RNA biosynthesis > RNA polymerase III-dependent transcription > TFIIIc transcription factor complex > component TFC4/Tau131
Species: Pisum sativum
Database: MapMan bin assignment (PLAZA 5.0)
Identifier: 15.4.4.4
Parent bin: RNA biosynthesis > RNA polymerase III-dependent transcription > TFIIIc transcription factor complex

Genes assigned to this bin (2):
- Psat0s2166g0160
- Psat0s3379g0040
